Organism: Mucispirillum schaedleri ASF457, genome GCF_000487995.2 (Deferribacterota); 2 of 5 orthologous groups of one pathway present.

- XapA, Purine nucleoside phosphorylase (COG0005; EC 2.4.2.1): N508_RS04110 (WP_023275138.1, 266 aa)
  (1) a purine D-ribonucleoside + phosphate = a purine nucleobase + alpha-D-ribose 1-phosphate. (2) a purine 2'-deoxy-D-ribonucleoside + phosphate = a purine nucleobase + 2-deoxy-alpha-D-ribose 1-phosphate
- HptA, Hypoxanthine-guanine phosphoribosyltransferase (COG0634; EC 2.4.2.8): N508_RS00825 (WP_023276185.1, 172 aa)
  IMP + diphosphate = hypoxanthine + 5-phospho-alpha-D-ribose 1-diphosphate
Not found in this genome: DeoD (COG0813), Apt (COG0503), Hpt1 (COG2236)

Pathway or system: Purine salvage.
